# Cytoskeleton organisation > microtubular network > microtubule Tubulin heterodimer formation > Augmin gamma-Tubulin Ring Complex recruiting complex > component AUG8

Organism: Musa acuminata
Source: MapMan bin assignment (PLAZA 5.0)

Genes assigned to this bin (3):
- Ma07_g16220
- Ma07_g20890
- Ma10_g23860

Identifier: 20.1.2.2.8
Parent bin: Cytoskeleton organisation > microtubular network > microtubule Tubulin heterodimer formation > Augmin gamma-Tubulin Ring Complex recruiting complex
